A KEGG organism pathway
Organism: Ammodytes marinus (lesser sand-eel)
The steps and any description are KEGG's general ones. This genome's genes are matched to them by orthology.
Only part of this genome's gene assignments is listed here.

Reactions:
- Cholesterol => 7alpha-Hydroxycholesterol. Cholesterol + Oxygen + [Reduced NADPH---hemoprotein reductase] <=> 7alpha-Hydroxycholesterol + [Oxidized NADPH---hemoprotein reductase] + H2O (R01463, EC 1.14.14.23). Catalysed by cholesterol 7alpha-monooxygenase: cyp7a1 (307255960).
- (25R)-3alpha,7alpha,12alpha-Trihydroxy-5beta-cholestan-26-oyl-CoA <=> (25S)-3alpha,7alpha,12alpha-Trihydroxy-5beta-cholestan-26-oyl-CoA (R08734, EC 5.1.99.4). Catalysed by alpha-methylacyl-CoA racemase: amacr (307265573).
- 3alpha,7alpha,12alpha-Trihydroxy-5beta-24-oxocholestanoyl-CoA => Choloyl-CoA. Propanoyl-CoA + Choloyl-CoA <=> CoA + 3alpha,7alpha,12alpha-Trihydroxy-5beta-24-oxocholestanoyl-CoA (R03719, EC 2.3.1.176). Catalysed by sterol carrier protein 2: scp2a (307254962).
- (25R)-3alpha,7alpha-Dihydroxy-5beta-cholestanoyl-CoA <=> (25S)-3alpha,7alpha-Dihydroxy-5beta-cholestanoyl-CoA (R08739, EC 5.1.99.4). Catalysed by alpha-methylacyl-CoA racemase: amacr.
- 3alpha,7alpha-Dihydroxy-5beta-24-oxocholestanoyl-CoA => Chenodeoxycholoyl-CoA. Propanoyl-CoA + Chenodeoxycholoyl-CoA <=> CoA + 3alpha,7alpha-Dihydroxy-5beta-24-oxocholestanoyl-CoA (R04811, EC 2.3.1.176). Catalysed by sterol carrier protein 2: scp2a.
- Cholesterol => 25-Hydroxycholesterol. Cholesterol + Reduced acceptor + Oxygen <=> 25-Hydroxycholesterol + Acceptor + H2O (R07218, EC 1.14.99.38). Catalysed by cholesterol 25-hydroxylase: ch25hl1.1 (307250528).
- Cholest-5-ene-3beta,26-diol => 7alpha,27-Dihydroxycholesterol. Cholest-5-ene-3beta,26-diol + [Reduced NADPH---hemoprotein reductase] + Oxygen <=> 7alpha,27-Dihydroxycholesterol + [Oxidized NADPH---hemoprotein reductase] + H2O (R07372, EC 1.14.14.23). Catalysed by cholesterol 7alpha-monooxygenase: cyp7a1.

The pathway described above: Primary bile acid biosynthesis - Ammodytes marinus (lesser sand-eel)
KEGG pathway ammm00120
Class: Metabolism > Lipid metabolism

Bile acids are steroid carboxylic acids derived from cholesterol in vertebrates. The primary bile acids, cholic acid and chenodeoxycholic acid, are synthesized in the liver and conjugated with taurine or glycine before secretion via bile into the intestine. The conversion from cholesterol to cholic and chenodeoxycholic acids involves four steps: 1) the initiation of synthesis by 7alpha-hydroxylation of sterol precursors, 2) further modifications to the ring structures, 3) side-chain oxidation and shortening (cleavage) by three carbons, and 4) conjugation of the bile acid with taurine or glycine.
